D-ribose 5-phosphate biosynthesis in Methanobacterium formicicum DSM 3637

Class: Carbohydrate biosynthesis. Proteins placed by automatic annotation (unreviewed entries).

Member: 5,6,7,8-tetrahydromethanopterin hydro-lyase (EC 4.2.1.147); 3-hexulose-6-phosphate synthase (EC 4.1.2.43). Genes: fae-hps (A994_01785, K2R6Z7)
  5,6,7,8-tetrahydromethanopterin + formaldehyde = 5,10-methylenetetrahydromethanopterin + H2O [RHEA:24678]
  D-ribulose 5-phosphate + formaldehyde = D-arabino-hex-3-ulose 6-phosphate [RHEA:25201]
